Organism: Providencia stuartii. Proteins placed by automatic annotation (unreviewed entries).

Sub-pathway: L-histidine from 5-phospho-alpha-D-ribose 1-diphosphate
Step 1 of 9: ATP phosphoribosyltransferase (EC 2.4.2.17). Genes: hisG (A3Q29_01190, A0A1S1HXF4)
  1-(5-phospho-beta-D-ribosyl)-ATP + diphosphate = 5-phospho-alpha-D-ribose 1-diphosphate + ATP [RHEA:18473]
Step 3 of 9: phosphoribosyl-AMP cyclohydrolase (EC 3.5.4.19); phosphoribosyl-ATP diphosphatase (EC 3.6.1.31). Genes: hisI (A3Q29_01225, A0A1S1HUA1)
  1-(5-phospho-beta-D-ribosyl)-5'-AMP + H2O = 1-(5-phospho-beta-D-ribosyl)-5-[(5-phospho-beta-D-ribosylamino)methylideneamino]imidazole-4-carboxamide [RHEA:20049]
  1-(5-phospho-beta-D-ribosyl)-ATP + H2O = 1-(5-phospho-beta-D-ribosyl)-5'-AMP + diphosphate + H(+) [RHEA:22828]
Step 4 of 9: 1-(5-phosphoribosyl)-5-[(5-phosphoribosylamino)methylideneamino]imidazole-4-carboxamide isomerase (EC 5.3.1.16). Genes: A3Q29_12490 (A0A1S1HUC5)
  1-(5-phospho-beta-D-ribosyl)-5-[(5-phospho-beta-D-ribosylamino)methylideneamino]imidazole-4-carboxamide = 5-[(5-phospho-1-deoxy-D-ribulos-1-ylimino)methylamino]-1-(5-phospho-beta-D-ribosyl)imidazole-4-carboxamide [RHEA:15469]
Step 5 of 9: imidazole glycerol-phosphate synthase (EC 4.3.2.10). Genes: hisF (A3Q29_01220, A0A1S1HVB8)
  5-[(5-phospho-1-deoxy-D-ribulos-1-ylimino)methylamino]-1-(5-phospho-beta-D-ribosyl)imidazole-4-carboxamide + L-glutamine = D-erythro-1-(imidazol-4-yl)glycerol 3-phosphate + 5-amino-1-(5-phospho-beta-D-ribosyl)imidazole-4-carboxamide + L-glutamate + H(+) [RHEA:24793]
Step 5 of 9: imidazole glycerol-phosphate synthase (EC 4.3.2.10); glutaminase (EC 3.5.1.2). Genes: hisH (A3Q29_01210, A0A1S1HVH5)
  5-[(5-phospho-1-deoxy-D-ribulos-1-ylimino)methylamino]-1-(5-phospho-beta-D-ribosyl)imidazole-4-carboxamide + L-glutamine = D-erythro-1-(imidazol-4-yl)glycerol 3-phosphate + 5-amino-1-(5-phospho-beta-D-ribosyl)imidazole-4-carboxamide + L-glutamate + H(+) [RHEA:24793]
  L-glutamine + H2O = L-glutamate + NH4(+) [RHEA:15889]
Step 6 of 9: imidazoleglycerol-phosphate dehydratase (EC 4.2.1.19); histidinol-phosphatase (EC 3.1.3.15). Genes: hisB (A3Q29_01205, A0A1S1HX98)
  D-erythro-1-(imidazol-4-yl)glycerol 3-phosphate = 3-(imidazol-4-yl)-2-oxopropyl phosphate + H2O [RHEA:11040]
  L-histidinol phosphate + H2O = L-histidinol + phosphate [RHEA:14465]
Step 7 of 9: histidinol-phosphate transaminase (EC 2.6.1.9). Genes: hisC (A3Q29_01200, A0A1S1HUP4)
  L-histidinol phosphate + 2-oxoglutarate = 3-(imidazol-4-yl)-2-oxopropyl phosphate + L-glutamate [RHEA:23744]
Step 9 of 9: histidinol dehydrogenase (EC 1.1.1.23). Genes: hisD (A3Q29_01195, A0A1S1HUG2)
  L-histidinol + 2 NAD(+) + H2O = L-histidine + 2 NADH + 3 H(+) [RHEA:20641]

Pathway: L-histidine biosynthesis (amino-acid biosynthesis) in Providencia stuartii.
